Pathway: Mycolic acid biosynthesis - Tetragenococcus osmophilus
KEGG pathway too00074
Organism: Tetragenococcus osmophilus (Prokaryotes > Bacteria > Bacilli > Tetragenococcus)
Genes are placed on KEGG's reference pathway by orthology. The organism may not use every step.
Class: Metabolism > Lipid metabolism

Mycolic acids are alpha-alkyl, beta-hydroxy long-chain fatty acids, which are essential components of the cell walls of mycobacteria and related bacteria such as Nocardia and Rhodococcus. The structures of mycolic acids are composed of a meromycolic chain and an alpha-branch. Functional groups and carbon chain lengths vary depending on the genus, species and strain levels of bacteria. Corynebacteria also synthesize mycolic acids, called corynomycolic acids, which are shorter and less modified than mycobacterial mycolic acids. In mycobacteria, the biosynthetic pathway starts with de novo synthesis and elongation of fatty acids by FAS I and FAS II, respectively. FAS II products undergo further elongation, desaturation and modification to produce meromycolic acids, while carboxylation of very-long-chain acyl-CoA further elongated by FAS I yields carboxyacyl-CoA (alpha-branch). Mycolic beta-ketoester formed by condensation of the activated meromycolic chain and the carboxylated acyl chain, upon reduction, leads to the mature mycolate, TMM (trehalose monomycolate). Mycolyltransferase (Ag85) then catalyzes the transfer of a mycolate from TMM to the cell wall arabinogalactan and to other TMMs to form mAGP and TDM (trehalose dimycolate), respectively.

## Reactions
- Malonyl-CoA + Acyl-carrier protein => Malonyl-[acyl-carrier protein]. Malonyl-CoA + Acyl-carrier protein <=> CoA + Malonyl-[acyl-carrier protein] (R01626, EC 2.3.1.39). Catalysed by [acyl-carrier-protein] S-malonyltransferase: fabD (C7K38_08380).
- Apo-[acyl-carrier protein] => Acyl-carrier protein. CoA + Apo-[acyl-carrier protein] <=> Adenosine 3',5'-bisphosphate + Acyl-carrier protein (R01625, EC 2.7.8.7). Catalysed by holo-[acyl-carrier protein] synthase: C7K38_03615.

## Other genes on the map
- acpP (C7K38_05825): acyl carrier protein [K02078]
- C7K38_08375: acyl carrier protein [K02078]
